One subsystem of EMBL GEMs Nocardia transvalensis NBRC 15921, a genome-scale metabolic model of Nocardia transvalensis NBRC 15921: 7 reactions and 5 genes.
The model file names no subsystems; reactions are grouped by the subsystem or pathway that their identifiers have in BiGG, VMH, KEGG or MetaCyc, so a group may be only a fragment of its pathway.

- CoA + H2O → 2 H+ + Pantetheine 4'-phosphate + Adenosine 3',5'-bisphosphate in the cytosol. Acyl Carrier Protein Synthase (EC 3.6.1.-), encoded by WP_085995604.1.
- 4-Amino-5-hydroxymethyl-2-methylpyrimidine + CTP → 4-Amino-2-methyl-5-phosphomethylpyrimidine + CDP + H+ in the cytosol. Hydroxymethylpyrimidine kinase (CTP), encoded by WP_040751315.1.
- 4-Amino-5-hydroxymethyl-2-methylpyrimidine + UTP → 4-Amino-2-methyl-5-phosphomethylpyrimidine + H+ + UDP in the cytosol. Hydroxymethylpyrimidine kinase (UTP), encoded by WP_040751315.1.
- 4-Amino-5-hydroxymethyl-2-methylpyrimidine + GTP → 4-Amino-2-methyl-5-phosphomethylpyrimidine + GDP + H+ in the cytosol. Hydroxymethylpyrimidine kinase (GTP), encoded by WP_040751315.1.
- 2-C-methyl-D-erythritol 2,4-cyclodiphosphate + H+ + Ferredoxin (reduced form 4:2) → 1-hydroxy-2-methyl-2-(E)-butenyl 4-diphosphate + H2O + Ferredoxin (oxidized form 4:2) in the cytosol. 2C-methyl-D-erythritol 2,4 cyclodiphosphate dehydratase, encoded by WP_040749537.1.
- D-4'-Phosphopantothenate + CTP + L-Cysteine → N-((R)-4-Phosphopantothenoyl)-L-cysteine + CDP + H+ + Phosphate in the cytosol. Phosphopantothenate-cysteine ligase (EC 6.3.2.5), encoded by WP_040748767.1.
- 3 Menaquinone 8 + Protoporphyrinogen IX → 3 Menaquinol 8 + Protoporphyrin in the cytosol. Protoporphyrinogen oxidase (anaerobic, menaquinone), encoded by WP_040754116.1.

Genes: WP_085995604.1, WP_040751315.1, WP_040749537.1, WP_040748767.1, WP_040754116.1

Subsystem: Vitamins and Cofactor Biosynthesis